MapMan bin: Photosynthesis > photophosphorylation > ATP synthase complex > membrane CF0 subcomplex > subunit b_
Species: Allium sativum
Database: MapMan bin assignment (PLAZA 5.0)
Identifier: 1.1.9.1.3
Parent bin: Photosynthesis > photophosphorylation > ATP synthase complex > membrane CF0 subcomplex

Genes assigned to this bin (1):
- Asa5G02778
